Organism: Cenchrus purpureus
Source: MapMan bin assignment (PLAZA 5.0) (part 1 of 2)

DMT superfamily (337):
GWHGAORA065204, GWHGAORA048518, GWHGAORA062864, GWHGAORA042497, GWHGAORA054488, GWHGAORA054458, GWHGAORA052164, GWHGAORA037779, GWHGAORA026730, GWHGAORA035865, GWHGAORA004785, GWHGAORA016904, GWHGAORA013290, GWHGAORA017700, GWHGAORA048862, GWHGAORA012789, GWHGAORA064250, GWHGAORA005006, GWHGAORA035710, GWHGAORA042495, GWHGAORA046278, GWHGAORA002389, GWHGAORA035501, GWHGAORA018064, GWHGAORA007859,
GWHGAORA036078, GWHGAORA044562, GWHGAORA028561, GWHGAORA059526, GWHGAORA003412, GWHGAORA047399, GWHGAORA017694, GWHGAORA062241, GWHGAORA013717, GWHGAORA050334, GWHGAORA032072, GWHGAORA028824, GWHGAORA013740, GWHGAORA008076, GWHGAORA048754, GWHGAORA013085, GWHGAORA016874, GWHGAORA057686, GWHGAORA022224, GWHGAORA017042, GWHGAORA055594, GWHGAORA031901, GWHGAORA038529, GWHGAORA013720, GWHGAORA047921,
GWHGAORA018316, GWHGAORA005597, GWHGAORA064107, GWHGAORA054525, GWHGAORA025008, GWHGAORA056186, GWHGAORA014836, GWHGAORA062829, GWHGAORA006916, GWHGAORA026617, GWHGAORA028643, GWHGAORA011543, GWHGAORA054837, GWHGAORA036125, GWHGAORA011521, GWHGAORA012792, GWHGAORA024317, GWHGAORA006920, GWHGAORA017748, GWHGAORA060869, GWHGAORA062047, GWHGAORA059911, GWHGAORA027747, GWHGAORA018450, GWHGAORA006814,
GWHGAORA007839, GWHGAORA006538, GWHGAORA039565, GWHGAORA045175, GWHGAORA013748, GWHGAORA060378, GWHGAORA060933, GWHGAORA004929, GWHGAORA027000, GWHGAORA022463, GWHGAORA017013, GWHGAORA007840, GWHGAORA063725, GWHGAORA033319, GWHGAORA059749, GWHGAORA047912, GWHGAORA055060, GWHGAORA007838, GWHGAORA003040, GWHGAORA024432, GWHGAORA042960, GWHGAORA056874, GWHGAORA062827, GWHGAORA037791, GWHGAORA025979,
GWHGAORA061646, GWHGAORA012370, GWHGAORA062347, GWHGAORA042496, GWHGAORA039613, GWHGAORA054179, GWHGAORA044340, GWHGAORA024567, GWHGAORA063369, GWHGAORA047913, GWHGAORA048232, GWHGAORA012793, GWHGAORA054834, GWHGAORA037157, GWHGAORA017712, GWHGAORA063726, GWHGAORA054526, GWHGAORA039253, GWHGAORA049216, GWHGAORA038397, GWHGAORA003146, GWHGAORA057912, GWHGAORA017693, GWHGAORA055364, GWHGAORA053938,
GWHGAORA003406, GWHGAORA024942, GWHGAORA023667, GWHGAORA007365, GWHGAORA024941, GWHGAORA024860, GWHGAORA035458, GWHGAORA008528, GWHGAORA021083, GWHGAORA038095, GWHGAORA042523, GWHGAORA030101, GWHGAORA013873, GWHGAORA013747, GWHGAORA014833, GWHGAORA035302, GWHGAORA027960, GWHGAORA008569, GWHGAORA023030, GWHGAORA042976, GWHGAORA033751, GWHGAORA022454, GWHGAORA002828, GWHGAORA013970, GWHGAORA054836,
GWHGAORA059266, GWHGAORA002952, GWHGAORA036082, GWHGAORA059730, GWHGAORA047919, GWHGAORA006482, GWHGAORA040201, GWHGAORA037679, GWHGAORA005551, GWHGAORA008075, GWHGAORA035297, GWHGAORA026501, GWHGAORA007273, GWHGAORA052308, GWHGAORA008586, GWHGAORA040561, GWHGAORA057915, GWHGAORA056188, GWHGAORA053151, GWHGAORA012185, GWHGAORA039844, GWHGAORA003558, GWHGAORA024445, GWHGAORA018327, GWHGAORA053946,
GWHGAORA011046, GWHGAORA030754, GWHGAORA045878, GWHGAORA024436, GWHGAORA008583, GWHGAORA045829, GWHGAORA045672, GWHGAORA030155, GWHGAORA032725, GWHGAORA036211, GWHGAORA024113, GWHGAORA038037, GWHGAORA007857, GWHGAORA012499, GWHGAORA013710, GWHGAORA006526, GWHGAORA031257, GWHGAORA027002, GWHGAORA060292, GWHGAORA043614, GWHGAORA039702, GWHGAORA022354, GWHGAORA037322, GWHGAORA053961, GWHGAORA053937,
GWHGAORA060379, GWHGAORA023835, GWHGAORA036024, GWHGAORA004695, GWHGAORA026012, GWHGAORA032723, GWHGAORA053298, GWHGAORA007589, GWHGAORA007858, GWHGAORA065472, GWHGAORA039701, GWHGAORA037930, GWHGAORA064704, GWHGAORA031263, GWHGAORA038787, GWHGAORA021671, GWHGAORA062143, GWHGAORA062867, GWHGAORA020835, GWHGAORA043022, GWHGAORA065248, GWHGAORA057726, GWHGAORA007109, GWHGAORA032724, GWHGAORA021669,
GWHGAORA035226, GWHGAORA041159, GWHGAORA010916, GWHGAORA027748, GWHGAORA003145, GWHGAORA038404, GWHGAORA022577, GWHGAORA045616, GWHGAORA049272, GWHGAORA063743, GWHGAORA011544, GWHGAORA041194, GWHGAORA002714, GWHGAORA047681, GWHGAORA048565, GWHGAORA057992, GWHGAORA038094, GWHGAORA020823, GWHGAORA039867, GWHGAORA035311, GWHGAORA057380, GWHGAORA033788, GWHGAORA013730, GWHGAORA039204, GWHGAORA032896,
GWHGAORA009317, GWHGAORA051310, GWHGAORA029086, GWHGAORA030743, GWHGAORA041643, GWHGAORA013719, GWHGAORA037177, GWHGAORA059811, GWHGAORA037998, GWHGAORA062828, GWHGAORA004786, GWHGAORA035444, GWHGAORA014837, GWHGAORA042598, GWHGAORA054487, GWHGAORA047920, GWHGAORA049336, GWHGAORA017702, GWHGAORA048677, GWHGAORA039220, GWHGAORA065039, GWHGAORA054945, GWHGAORA007856, GWHGAORA007837, GWHGAORA020363,
GWHGAORA006819, GWHGAORA024441, GWHGAORA027746, GWHGAORA062865, GWHGAORA004626, GWHGAORA045180, GWHGAORA004696, GWHGAORA003843, GWHGAORA040486, GWHGAORA004323, GWHGAORA026500, GWHGAORA026246, GWHGAORA057916, GWHGAORA050326, GWHGAORA020801, GWHGAORA055363, GWHGAORA048857, GWHGAORA018049, GWHGAORA023752, GWHGAORA042630, GWHGAORA056189, GWHGAORA054163, GWHGAORA020411, GWHGAORA063360, GWHGAORA035309,
GWHGAORA035476, GWHGAORA059814, GWHGAORA024347, GWHGAORA009333, GWHGAORA013750, GWHGAORA013736, GWHGAORA020351, GWHGAORA054835, GWHGAORA042110, GWHGAORA049282, GWHGAORA062866, GWHGAORA052319, GWHGAORA028068, GWHGAORA006815, GWHGAORA014890, GWHGAORA012846, GWHGAORA053945, GWHGAORA047922, GWHGAORA010698, GWHGAORA063753, GWHGAORA002453, GWHGAORA048904, GWHGAORA029636, GWHGAORA010650, GWHGAORA057950,
GWHGAORA047918, GWHGAORA021668, GWHGAORA012705, GWHGAORA028873, GWHGAORA048863, GWHGAORA014093, GWHGAORA053972, GWHGAORA016812, GWHGAORA014026, GWHGAORA025413, GWHGAORA006559, GWHGAORA034380

OPT family (69):
GWHGAORA031100, GWHGAORA024537, GWHGAORA060027, GWHGAORA002419, GWHGAORA062375, GWHGAORA022009, GWHGAORA065209, GWHGAORA032324, GWHGAORA059959, GWHGAORA060335, GWHGAORA058027, GWHGAORA054014, GWHGAORA017548, GWHGAORA061464, GWHGAORA024893, GWHGAORA024583, GWHGAORA060330, GWHGAORA022032, GWHGAORA053859, GWHGAORA011807, GWHGAORA063596, GWHGAORA017562, GWHGAORA022192, GWHGAORA063023, GWHGAORA011856,
GWHGAORA037486, GWHGAORA024670, GWHGAORA062376, GWHGAORA022194, GWHGAORA021598, GWHGAORA024892, GWHGAORA045332, GWHGAORA044046, GWHGAORA062493, GWHGAORA024669, GWHGAORA023241, GWHGAORA020943, GWHGAORA060025, GWHGAORA024536, GWHGAORA017590, GWHGAORA022008, GWHGAORA062378, GWHGAORA022193, GWHGAORA023239, GWHGAORA036774, GWHGAORA062900, GWHGAORA024667, GWHGAORA061462, GWHGAORA017576, GWHGAORA060333,
GWHGAORA024668, GWHGAORA014913, GWHGAORA058026, GWHGAORA054015, GWHGAORA022031, GWHGAORA062377, GWHGAORA065242, GWHGAORA061463, GWHGAORA050902, GWHGAORA053841, GWHGAORA019654, GWHGAORA060026, GWHGAORA062374, GWHGAORA058009, GWHGAORA014914, GWHGAORA040558, GWHGAORA002488, GWHGAORA021611, GWHGAORA062379

ZIP family (48):
GWHGAORA003296, GWHGAORA036140, GWHGAORA019089, GWHGAORA019090, GWHGAORA021485, GWHGAORA023538, GWHGAORA058720, GWHGAORA021439, GWHGAORA004181, GWHGAORA019108, GWHGAORA013844, GWHGAORA051342, GWHGAORA056314, GWHGAORA051498, GWHGAORA056797, GWHGAORA047140, GWHGAORA020582, GWHGAORA047141, GWHGAORA063076, GWHGAORA063045, GWHGAORA062578, GWHGAORA038257, GWHGAORA051499, GWHGAORA027891, GWHGAORA038259,
GWHGAORA019109, GWHGAORA012717, GWHGAORA036645, GWHGAORA001902, GWHGAORA051489, GWHGAORA023899, GWHGAORA023175, GWHGAORA039122, GWHGAORA021930, GWHGAORA046395, GWHGAORA059331, GWHGAORA003295, GWHGAORA050233, GWHGAORA036633, GWHGAORA023530, GWHGAORA038258, GWHGAORA051490, GWHGAORA039232, GWHGAORA030015, GWHGAORA004149, GWHGAORA035409, GWHGAORA009129, GWHGAORA015738

VIT family (17):
GWHGAORA022055, GWHGAORA053984, GWHGAORA064661, GWHGAORA008204, GWHGAORA063720, GWHGAORA022049, GWHGAORA062473, GWHGAORA061921, GWHGAORA060010, GWHGAORA020796, GWHGAORA065084, GWHGAORA011338, GWHGAORA042825, GWHGAORA064660, GWHGAORA061876, GWHGAORA022689, GWHGAORA017725

Transporter (136):
GWHGAORA000427, GWHGAORA001844, GWHGAORA002337, GWHGAORA002664, GWHGAORA002861, GWHGAORA003709, GWHGAORA004033, GWHGAORA004143, GWHGAORA004170, GWHGAORA004283, GWHGAORA005720, GWHGAORA007294, GWHGAORA007692, GWHGAORA007924, GWHGAORA007978, GWHGAORA008955, GWHGAORA009313, GWHGAORA010851, GWHGAORA012016, GWHGAORA013582, GWHGAORA015774, GWHGAORA015776, GWHGAORA015781, GWHGAORA015931, GWHGAORA016871,
GWHGAORA016899, GWHGAORA018643, GWHGAORA019533, GWHGAORA019667, GWHGAORA020569, GWHGAORA022175, GWHGAORA022763, GWHGAORA022765, GWHGAORA022795, GWHGAORA022797, GWHGAORA024740, GWHGAORA025037, GWHGAORA025066, GWHGAORA025406, GWHGAORA026072, GWHGAORA026073, GWHGAORA026524, GWHGAORA026719, GWHGAORA026722, GWHGAORA026799, GWHGAORA027029, GWHGAORA027043, GWHGAORA027060, GWHGAORA027200, GWHGAORA027221,
GWHGAORA028464, GWHGAORA028465, GWHGAORA029565, GWHGAORA029589, GWHGAORA029603, GWHGAORA029916, GWHGAORA029983, GWHGAORA030304, GWHGAORA031831, GWHGAORA031897, GWHGAORA032630, GWHGAORA032787, GWHGAORA033089, GWHGAORA033469, GWHGAORA034240, GWHGAORA034242, GWHGAORA035180, GWHGAORA036344, GWHGAORA036702, GWHGAORA036907, GWHGAORA036966, GWHGAORA037618, GWHGAORA037830, GWHGAORA038667, GWHGAORA038997,
GWHGAORA039110, GWHGAORA039201, GWHGAORA040719, GWHGAORA040722, GWHGAORA041379, GWHGAORA041386, GWHGAORA041877, GWHGAORA042154, GWHGAORA042227, GWHGAORA043162, GWHGAORA043181, GWHGAORA043201, GWHGAORA043535, GWHGAORA043711, GWHGAORA043717, GWHGAORA044566, GWHGAORA046094, GWHGAORA046107, GWHGAORA046268, GWHGAORA046325, GWHGAORA046357, GWHGAORA047318, GWHGAORA047774, GWHGAORA047789, GWHGAORA047843,
GWHGAORA048139, GWHGAORA048538, GWHGAORA050250, GWHGAORA050886, GWHGAORA051047, GWHGAORA051983, GWHGAORA052534, GWHGAORA052696, GWHGAORA053146, GWHGAORA054254, GWHGAORA054255, GWHGAORA054257, GWHGAORA054727, GWHGAORA054868, GWHGAORA055054, GWHGAORA055135, GWHGAORA055379, GWHGAORA055394, GWHGAORA055410, GWHGAORA055625, GWHGAORA055648, GWHGAORA056917, GWHGAORA056934, GWHGAORA058761, GWHGAORA058766,
GWHGAORA058773, GWHGAORA058935, GWHGAORA060148, GWHGAORA060495, GWHGAORA060862, GWHGAORA060927, GWHGAORA061825, GWHGAORA061827, GWHGAORA062394, GWHGAORA064203, GWHGAORA064880

Maltose transporter (4):
GWHGAORA057332, GWHGAORA062953, GWHGAORA062977, GWHGAORA021554

Anion channel / anion:proton antiporter (26):
GWHGAORA011845, GWHGAORA011863, GWHGAORA012669, GWHGAORA012670, GWHGAORA012674, GWHGAORA019287, GWHGAORA021064, GWHGAORA021090, GWHGAORA024029, GWHGAORA025047, GWHGAORA025076, GWHGAORA025683, GWHGAORA025688, GWHGAORA031924, GWHGAORA036814, GWHGAORA036841, GWHGAORA037384, GWHGAORA042550, GWHGAORA044519, GWHGAORA045636, GWHGAORA051354, GWHGAORA059440, GWHGAORA060509, GWHGAORA061762, GWHGAORA063354,
GWHGAORA063364

Nucleoside transporter (11):
GWHGAORA049102, GWHGAORA006670, GWHGAORA049114, GWHGAORA006671, GWHGAORA036109, GWHGAORA049099, GWHGAORA049101, GWHGAORA049103, GWHGAORA012732, GWHGAORA006669, GWHGAORA049116

Phosphate transporter (2):
GWHGAORA059661, GWHGAORA024208

Glycerate:glycolate transporter (2):
GWHGAORA028512, GWHGAORA052653

Potassium/sodium cation transporter (9):
GWHGAORA015532, GWHGAORA021522, GWHGAORA028916, GWHGAORA028934, GWHGAORA032862, GWHGAORA042145, GWHGAORA057604, GWHGAORA058550, GWHGAORA063006

MFS superfamily (710):
GWHGAORA000012, GWHGAORA000073, GWHGAORA000191, GWHGAORA000359, GWHGAORA000367, GWHGAORA000434, GWHGAORA000448, GWHGAORA000510, GWHGAORA000756, GWHGAORA000763, GWHGAORA000771, GWHGAORA000777, GWHGAORA000955, GWHGAORA000993, GWHGAORA000994, GWHGAORA000995, GWHGAORA000996, GWHGAORA000997, GWHGAORA001121, GWHGAORA001505, GWHGAORA001507, GWHGAORA001585, GWHGAORA002288, GWHGAORA002595, GWHGAORA002599,
GWHGAORA002602, GWHGAORA002603, GWHGAORA002701, GWHGAORA002841, GWHGAORA002886, GWHGAORA002958, GWHGAORA002959, GWHGAORA002960, GWHGAORA002961, GWHGAORA002962, GWHGAORA002963, GWHGAORA002964, GWHGAORA002968, GWHGAORA002969, GWHGAORA002970, GWHGAORA002971, GWHGAORA003089, GWHGAORA003166, GWHGAORA003310, GWHGAORA003390, GWHGAORA003928, GWHGAORA003989, GWHGAORA004036, GWHGAORA004433, GWHGAORA004978,
GWHGAORA005039, GWHGAORA005044, GWHGAORA005066, GWHGAORA005067, GWHGAORA005068, GWHGAORA005069, GWHGAORA005070, GWHGAORA005110, GWHGAORA005111, GWHGAORA005112, GWHGAORA005580, GWHGAORA005581, GWHGAORA005582, GWHGAORA005584, GWHGAORA005607, GWHGAORA006342, GWHGAORA006474, GWHGAORA006475, GWHGAORA006476, GWHGAORA006477, GWHGAORA006641, GWHGAORA006645, GWHGAORA006646, GWHGAORA007255, GWHGAORA007279,
GWHGAORA007407, GWHGAORA007511, GWHGAORA008088, GWHGAORA008139, GWHGAORA008214, GWHGAORA008268, GWHGAORA008269, GWHGAORA008270, GWHGAORA008271, GWHGAORA008272, GWHGAORA008499, GWHGAORA008509, GWHGAORA008572, GWHGAORA008736, GWHGAORA008744, GWHGAORA008872, GWHGAORA008890, GWHGAORA008914, GWHGAORA009038, GWHGAORA009240, GWHGAORA009241, GWHGAORA009251, GWHGAORA009263, GWHGAORA009394, GWHGAORA009411,
GWHGAORA009425, GWHGAORA009452, GWHGAORA009453, GWHGAORA009701, GWHGAORA009703, GWHGAORA009899, GWHGAORA009971, GWHGAORA009977, GWHGAORA010053, GWHGAORA010211, GWHGAORA010455, GWHGAORA010467, GWHGAORA010570, GWHGAORA010679, GWHGAORA010680, GWHGAORA010833, GWHGAORA010897, GWHGAORA010899, GWHGAORA011276, GWHGAORA011280, GWHGAORA011411, GWHGAORA011561, GWHGAORA011624, GWHGAORA012124, GWHGAORA012388,
GWHGAORA012487, GWHGAORA012490, GWHGAORA012654, GWHGAORA012927, GWHGAORA013088, GWHGAORA013095, GWHGAORA013481, GWHGAORA013506, GWHGAORA013770, GWHGAORA014019, GWHGAORA014020, GWHGAORA014021, GWHGAORA014063, GWHGAORA014121, GWHGAORA014150, GWHGAORA014224, GWHGAORA014245, GWHGAORA014286, GWHGAORA014651, GWHGAORA014652, GWHGAORA014679, GWHGAORA014774, GWHGAORA014776, GWHGAORA014777, GWHGAORA014779,
GWHGAORA014780, GWHGAORA014878, GWHGAORA014882, GWHGAORA014883, GWHGAORA014886, GWHGAORA014887, GWHGAORA014888, GWHGAORA014889, GWHGAORA014947, GWHGAORA014951, GWHGAORA014952, GWHGAORA014953, GWHGAORA015433, GWHGAORA015619, GWHGAORA015802, GWHGAORA015970, GWHGAORA016182, GWHGAORA016226, GWHGAORA016413, GWHGAORA016414, GWHGAORA016600, GWHGAORA016664, GWHGAORA017056, GWHGAORA017124, GWHGAORA017131,
GWHGAORA017154, GWHGAORA017165, GWHGAORA017446, GWHGAORA017537, GWHGAORA017788, GWHGAORA017789, GWHGAORA017853, GWHGAORA017869, GWHGAORA017928, GWHGAORA018118, GWHGAORA018135, GWHGAORA018136, GWHGAORA018137, GWHGAORA018138, GWHGAORA018144, GWHGAORA018145, GWHGAORA018262, GWHGAORA018263, GWHGAORA018264, GWHGAORA018634, GWHGAORA018658, GWHGAORA018835, GWHGAORA018925, GWHGAORA018926, GWHGAORA019177,
GWHGAORA019183, GWHGAORA019204, GWHGAORA019234, GWHGAORA019283, GWHGAORA019414, GWHGAORA019450, GWHGAORA019544, GWHGAORA019980, GWHGAORA020062, GWHGAORA020169, GWHGAORA020330, GWHGAORA020332, GWHGAORA020732, GWHGAORA020733, GWHGAORA021231, GWHGAORA021253, GWHGAORA021261, GWHGAORA021411, GWHGAORA021456, GWHGAORA021588, GWHGAORA021589, GWHGAORA021601, GWHGAORA021602, GWHGAORA021637, GWHGAORA021785,
GWHGAORA021909, GWHGAORA022129, GWHGAORA022186, GWHGAORA022311, GWHGAORA022365, GWHGAORA022385, GWHGAORA022448, GWHGAORA022449, GWHGAORA022450, GWHGAORA022451, GWHGAORA022460, GWHGAORA022683, GWHGAORA022730, GWHGAORA022732, GWHGAORA022734, GWHGAORA022735, GWHGAORA022736, GWHGAORA022737, GWHGAORA022873, GWHGAORA022880, GWHGAORA023247, GWHGAORA023249, GWHGAORA023269, GWHGAORA023270, GWHGAORA023486,
GWHGAORA023561, GWHGAORA024115, GWHGAORA024116, GWHGAORA024117, GWHGAORA024130, GWHGAORA024161, GWHGAORA024680, GWHGAORA024729, GWHGAORA024756, GWHGAORA024800, GWHGAORA024864, GWHGAORA024904, GWHGAORA024905, GWHGAORA024906, GWHGAORA024907, GWHGAORA024908, GWHGAORA025026, GWHGAORA025054, GWHGAORA025219, GWHGAORA025877, GWHGAORA025956, GWHGAORA025988, GWHGAORA026148, GWHGAORA026165, GWHGAORA026253,
GWHGAORA026255, GWHGAORA026313, GWHGAORA026382, GWHGAORA026394, GWHGAORA026420, GWHGAORA026606, GWHGAORA026607, GWHGAORA026747, GWHGAORA026748, GWHGAORA026755, GWHGAORA026793, GWHGAORA026856, GWHGAORA026857, GWHGAORA026858, GWHGAORA026859, GWHGAORA026860, GWHGAORA026861, GWHGAORA026863, GWHGAORA027768, GWHGAORA027769, GWHGAORA027770, GWHGAORA028075, GWHGAORA028189, GWHGAORA028219, GWHGAORA028276,
GWHGAORA028277, GWHGAORA028315, GWHGAORA028316, GWHGAORA028438, GWHGAORA028439, GWHGAORA028502, GWHGAORA028503, GWHGAORA028508, GWHGAORA028570, GWHGAORA028571, GWHGAORA028572, GWHGAORA028575, GWHGAORA028576, GWHGAORA028582, GWHGAORA028583, GWHGAORA028584, GWHGAORA028587, GWHGAORA028588, GWHGAORA029661, GWHGAORA029711, GWHGAORA029743, GWHGAORA029765, GWHGAORA029908, GWHGAORA029953, GWHGAORA029955,
GWHGAORA030071, GWHGAORA030073, GWHGAORA030181, GWHGAORA030182, GWHGAORA030187, GWHGAORA030487, GWHGAORA030540, GWHGAORA030757, GWHGAORA030758, GWHGAORA030759, GWHGAORA030761, GWHGAORA030762, GWHGAORA030763, GWHGAORA030764, GWHGAORA030774, GWHGAORA030775, GWHGAORA030776, GWHGAORA030777, GWHGAORA030778, GWHGAORA030901, GWHGAORA031133, GWHGAORA031515, GWHGAORA031516, GWHGAORA031596, GWHGAORA031625,
GWHGAORA031928, GWHGAORA031974, GWHGAORA032201, GWHGAORA032206, GWHGAORA032264, GWHGAORA032640, GWHGAORA032677, GWHGAORA032690, GWHGAORA032707, GWHGAORA032992, GWHGAORA032998, GWHGAORA033001, GWHGAORA033182, GWHGAORA033183, GWHGAORA033228, GWHGAORA033328, GWHGAORA033455, GWHGAORA033462, GWHGAORA034369, GWHGAORA034415, GWHGAORA034429, GWHGAORA034435, GWHGAORA034436, GWHGAORA035028, GWHGAORA035078,
GWHGAORA035229, GWHGAORA035569, GWHGAORA035823, GWHGAORA035846, GWHGAORA035854, GWHGAORA035862, GWHGAORA035991, GWHGAORA036038, GWHGAORA036039, GWHGAORA036152, GWHGAORA036219, GWHGAORA037087, GWHGAORA037338, GWHGAORA037346, GWHGAORA037544, GWHGAORA037548, GWHGAORA037551, GWHGAORA037552, GWHGAORA037743, GWHGAORA037798, GWHGAORA037807, GWHGAORA037839, GWHGAORA037934, GWHGAORA037935, GWHGAORA037936,
GWHGAORA037937, GWHGAORA037938, GWHGAORA037939, GWHGAORA038039, GWHGAORA038040, GWHGAORA038112, GWHGAORA038277, GWHGAORA038863, GWHGAORA038864, GWHGAORA038935, GWHGAORA038957, GWHGAORA039497, GWHGAORA039525, GWHGAORA039912, GWHGAORA039943, GWHGAORA039944, GWHGAORA040210, GWHGAORA040513, GWHGAORA040514, GWHGAORA040515, GWHGAORA040573, GWHGAORA041382, GWHGAORA041389, GWHGAORA041476, GWHGAORA041627,
GWHGAORA041634, GWHGAORA041635, GWHGAORA041636, GWHGAORA041744, GWHGAORA041781, GWHGAORA041983, GWHGAORA041987, GWHGAORA041989, GWHGAORA041991, GWHGAORA041999, GWHGAORA042273, GWHGAORA042306, GWHGAORA042420, GWHGAORA042450, GWHGAORA042481, GWHGAORA042890, GWHGAORA042899, GWHGAORA043001, GWHGAORA043002, GWHGAORA043003, GWHGAORA043004, GWHGAORA043045, GWHGAORA043144, GWHGAORA043224, GWHGAORA043226,
GWHGAORA043229, GWHGAORA043315, GWHGAORA043318, GWHGAORA043331, GWHGAORA043343, GWHGAORA043345, GWHGAORA043448, GWHGAORA043449, GWHGAORA043560, GWHGAORA043627, GWHGAORA043646, GWHGAORA043659, GWHGAORA043705, GWHGAORA044049, GWHGAORA044050, GWHGAORA044106, GWHGAORA044111, GWHGAORA044172, GWHGAORA044466, GWHGAORA044515, GWHGAORA044544, GWHGAORA044752, GWHGAORA044774, GWHGAORA044812, GWHGAORA044891,
GWHGAORA044892, GWHGAORA044893, GWHGAORA044907, GWHGAORA045300, GWHGAORA045472, GWHGAORA045608, GWHGAORA045609, GWHGAORA045610, GWHGAORA045611, GWHGAORA045612, GWHGAORA045852, GWHGAORA045930, GWHGAORA046248, GWHGAORA046303, GWHGAORA046329, GWHGAORA046460, GWHGAORA046483, GWHGAORA046682, GWHGAORA046805, GWHGAORA046945, GWHGAORA046946, GWHGAORA046974, GWHGAORA047060, GWHGAORA047081, GWHGAORA047086

MapMan bin: Solute transport > carrier-mediated transport
Identifier: 24.2
Parent bin: Solute transport
Child terms with annotated genes: Solute transport > carrier-mediated transport > DMT superfamily (337); Solute transport > carrier-mediated transport > OPT family (69); Solute transport > carrier-mediated transport > ZIP family (48); Solute transport > carrier-mediated transport > VIT family (17); Solute transport > carrier-mediated transport > solute transporter (MTCC) (136); Solute transport > carrier-mediated transport > maltose transporter (MEX) (4); Solute transport > carrier-mediated transport > anion channel / anion:proton antiporter (CLC) (26); Solute transport > carrier-mediated transport > nucleoside transporter (ENT) (11); Solute transport > carrier-mediated transport > phosphate transporter (PHT2) (2); Solute transport > carrier-mediated transport > glycerate:glycolate transporter (PLGG1) (2); Solute transport > carrier-mediated transport > potassium/sodium cation transporter (HKT) (9); Solute transport > carrier-mediated transport > MFS superfamily (710); Solute transport > carrier-mediated transport > manganese/calcium cation transporter (BICAT) (12); Solute transport > carrier-mediated transport > fatty acid transporter (FAX) (9); Solute transport > carrier-mediated transport > MPC pyruvate carrier complex (8); Solute transport > carrier-mediated transport > plastidial nitrite transporter (NITR2) (3); Solute transport > carrier-mediated transport > plastidial iron permease (PIC1) (6); Solute transport > carrier-mediated transport > choline transporter (CHER/CTL1) (6); Solute transport > carrier-mediated transport > APC superfamily (379); Solute transport > carrier-mediated transport > MOP superfamily (192); Solute transport > carrier-mediated transport > BART superfamily (67); Solute transport > carrier-mediated transport > TOC superfamily (75); Solute transport > carrier-mediated transport > IT superfamily (40); Solute transport > carrier-mediated transport > CPA superfamily (71); Solute transport > carrier-mediated transport > CDF superfamily (63)
